L-threonine biosynthesis in Aggregatibacter segnis ATCC 33393

Class: Amino-acid biosynthesis. Proteins placed by automatic annotation (unreviewed entries).

Sub-pathway: L-threonine from L-aspartate
Step 1 of 5: aspartate kinase (EC 2.7.2.4). Genes: lysC (HMPREF9064_1414, E6KZ32)
  L-aspartate + ATP = 4-phospho-L-aspartate + ADP [RHEA:23776]
Step 1 of 5: aspartate kinase (EC 2.7.2.4); homoserine dehydrogenase (EC 1.1.1.3). Genes: thrA (HMPREF9064_0414, E6KW82)
  L-aspartate + ATP = 4-phospho-L-aspartate + ADP [RHEA:23776]
  L-homoserine + NAD(+) = L-aspartate 4-semialdehyde + NADH + H(+) [RHEA:15757]
  L-homoserine + NADP(+) = L-aspartate 4-semialdehyde + NADPH + H(+) [RHEA:15761]
Step 2 of 5: aspartate-semialdehyde dehydrogenase (EC 1.2.1.11). Genes: asd2 (HMPREF9064_1729, E6KZZ7)
  L-aspartate 4-semialdehyde + phosphate + NADP(+) = 4-phospho-L-aspartate + NADPH + H(+) [RHEA:24284]
Step 4 of 5: homoserine kinase (EC 2.7.1.39). Genes: thrB (HMPREF9064_0413, E6KW81)
  L-homoserine + ATP = O-phospho-L-homoserine + ADP + H(+) [RHEA:13985]
Step 5 of 5: threonine synthase (EC 4.2.3.1). Genes: thrC (HMPREF9064_0412, E6KW80)
  O-phospho-L-homoserine + H2O = L-threonine + phosphate [RHEA:10840]
